MapMan bin: Redox homeostasis > tocopherol biosynthesis > phytol kinase (VTE5)
Species: Solanum lycopersicum
Database: MapMan bin assignment (MapMan store resource 539)
Identifier: 10.6.7
Parent bin: Redox homeostasis > tocopherol biosynthesis

Genes assigned to this bin (1):
- VTE5 (phytol kinase)
